Nitrogen metabolism - Amylibacter sp. IMCC11727
KEGG pathway amyl00910
Organism: Amylibacter sp. IMCC11727 (Prokaryotes > Bacteria > Alphaproteobacteria > Amylibacter)
Projected from a reference pathway through KEGG orthologs, so not all of it need apply to this organism.
Only part of this genome's gene assignments is listed here.
Class: Metabolism > Energy metabolism

[Reactions]
- Ammonia => L-Glutamine. ATP + L-Glutamate + Ammonia <=> ADP + Orthophosphate + L-Glutamine (R00253, EC 6.3.1.2). Catalysed by glutamine synthetase: QBD29_01045, glnT (QBD29_01410), QBD29_07830, QBD29_09035, glnA (QBD29_09745).
- L-Glutamate <=> Ammonia. L-Glutamate + NAD+ + H2O <=> 2-Oxoglutarate + Ammonia + NADH + H+ (R00243, EC 1.4.1.3). Catalysed by glutamate dehydrogenase (NAD(P)+): QBD29_13740.
- L-Glutamate <=> Ammonia. L-Glutamate + NADP+ + H2O <=> 2-Oxoglutarate + Ammonia + NADPH + H+ (R00248, EC 1.4.1.13, 1.4.1.3). Catalysed by glutamate dehydrogenase (NAD(P)+): QBD29_13740; glutamate synthase (NADPH) large chain: gltB (QBD29_01685).
- L-Glutamine => L-Glutamate. 2 L-Glutamate + NADP+ <=> L-Glutamine + 2-Oxoglutarate + NADPH + H+ (R00114, EC 1.4.1.13). Catalysed by glutamate synthase (NADPH) large chain: gltB.
- CO2 => HCO3-. HCO3- + H+ <=> CO2 + H2O (R10092, EC 4.2.1.1). Catalysed by carbonic anhydrase: QBD29_01755.
